TRNA-queuosine biosynthesis in Rubrobacter xylanophilus DSM 9941

Class: tRNA modification. Proteins placed by automatic annotation (unreviewed entries).

Member: tRNA-guanosine(34) preQ1 transglycosylase (EC 2.4.2.29). Genes: tgt (Rxyl_1330, Q1AWD4)
  7-aminomethyl-7-carbaguanine + guanosine(34) in tRNA = 7-aminomethyl-7-carbaguanosine(34) in tRNA + guanine [RHEA:24104]
